188915.3 (emmamglass/ProbioticsAndWomensHealth): Glycolysis / Gluconeogenesis
Organism: Mycobacterium engbaekii
27 reactions and 74 genes.
The model file names no subsystems; reactions are grouped by the subsystem or pathway that their identifiers have in BiGG, VMH, KEGG or MetaCyc, so a group may be only a fragment of its pathway.
Gene identifiers with a prefix, such as mph:MLP_17010, appear to be sequence matches in KEGG and can belong to other species.

1. 2-Phospho-D-glycerate 2,3-phosphomutase (rxn35234_c), EC 5.4.2.1, 5.4.2.11, 5.4.2.12
   3-Phosphoglycerate <-> 2-Phospho-D-glycerate  (cytosol)
   Genes: mph:MLP_17010 or rqi:C1M55_11805 or rhod:AOT96_21675 or mhib:MHIB_40030 or mpar:F7D14_06415 or msg:MSMEI_6172 or rey:O5Y_10825 or rge:RGE_44310

2. 14-3-2-protein (rxn37953_c), EC 4.2.1.11
   2-Phospho-D-glycerate <-> H2O + Phosphoenolpyruvate  (cytosol)
   Genes: mhib:MHIB_05290

3. ATP:pyruvate 2-O-phosphotransferase (rxn35242_c), EC 2.7.1.40
   ADP + Phosphoenolpyruvate + H+ <-> ATP + Pyruvate  (cytosol)
   Genes: mhib:MHIB_15870

4. pyruvate dehydrogenase E1 component alpha subunit (rxn31361_c), EC 1.2.4.1, 2.2.1.6, 4.1.1.1
   Pyruvate + TPP + H+ -> CO2 + 2-Hydroxyethyl-ThPP  (cytosol)
   Genes: mhib:MHIB_01330 or mhib:MHIB_21520 or mhib:MHIB_21510 or mhib:MHIB_10660 or msa:Mycsm_04004 or sync:CB0101_00440 or swi:Swit_0839 or mhib:MHIB_10880 or mhib:MHIB_08720 or mhib:MHIB_08730 or mhib:MHIB_02410

5. 2-(alpha-Hydroxyethyl)thiamine diphosphate:lipoamide (rxn34254_c), EC 1.2.4.1
   Lipoamide + 2-Hydroxyethyl-ThPP <-> TPP + S-Acetyldihydrolipoamide  (cytosol)
   Genes: swi:Swit_0839 or mhib:MHIB_10880 or mhib:MHIB_08720 or mhib:MHIB_08730

6. DIHYDLIPACETRANS-RXN (rxn38077_c), EC 2.3.1.12
   Dihydrolipoamide + Acetyl-CoA <-> S-Acetyldihydrolipoamide + CoA  (cytosol)
   Genes: vmo:VMUT_1161 or pleo:OHA_2_00076 or mhib:MHIB_08740 or tbh:Tbon_07710 or keu:S101446_03130

7. pyruvate synthase (rxn35453_c), EC 1.2.7.-, 1.2.7.1
   CoA + Pyruvate + 2 Oxidizedferredoxin <-> CO2 + Acetyl-CoA + H+ + 2 Reducedferredoxin  (cytosol)
   Genes: mmin:MMIN_30530 or mmin:MMIN_30540

8. Gtp:Oxaloacetate Carboxy-Lyase (Adding Gtp;Phosphoenolpyruvate-Forming) (rxn00305_c), EC 4.1.1.32
   Oxaloacetate + GTP <-> CO2 + GDP + Phosphoenolpyruvate  (cytosol)
   Genes: mhib:MHIB_33300

9. ALCOHOL-DEHYDROG-RXN (rxn38034_c), EC 1.1.1.1, 1.1.1.71
   Ethanol + NAD <-> NADH + H+ + Acetaldehyde  (cytosol)
   Genes: mhib:MHIB_33530 or esi:Exig_1536 or mdu:MDUV_31790 or mhib:MHIB_18460 or mhib:MHIB_30120 or sauo:BV401_09085 or mhas:MHAS_03650 or bts:Btus_1061 or mhib:MHIB_14250 or msm:MSMEG_6616 or mir:OCQ_50400

10. Aldehyde Dehydrogenase, Putative (Aldh) (rxn31362_c), EC 1.2.1.3, 1.2.1.5
   H2O + NAD + Acetaldehyde <-> Acetate + NADH + 2 H+  (cytosol)
   Genes: mhib:MHIB_33150 or mhib:MHIB_30020 or mjd:JDM601_1113 or rhod:AOT96_30700 or mhib:MHIB_23950 or mhib:MHIB_27880 or mhib:MHIB_00780 or mjd:JDM601_3449 or bxe:Bxe_A0172 or mhib:MHIB_29160 or mhib:MHIB_28710

11. Acetyl-Coa Synthetase (rxn30338_c), EC 6.2.1.1
   ATP + CoA + Acetate -> PPi + AMP + Acetyl-CoA + H+  (cytosol)
   Genes: msv:Mesil_1587 or mhib:MHIB_32080 or abq:ABAZ39_24685

12. Aldehyde Dehydrogenase, Putative / Antiquitin, Putative (rxn31363_c), EC 1.2.1.3, 1.2.1.4, 1.2.1.5
   H2O + NADP + Acetaldehyde <-> NADPH + Acetate + 2 H+  (cytosol)
   Genes: mhib:MHIB_39650

13. 3-PGK (rxn38257_c), EC 2.7.2.3
   ATP + 3-Phosphoglycerate <-> 1,3-Bisphospho-D-glycerate + ADP  (cytosol)
   Genes: mhib:MHIB_17200

14. 3-phosphoglyceraldehyde dehydrogenase (rxn38113_c), EC 1.2.1.12, 1.2.1.59
   NAD + Phosphate + Glyceraldehyde3-phosphate <-> NADH + H+ + 1,3-Bisphospho-D-glycerate  (cytosol)
   Genes: mhib:MHIB_17210

15. Phosphoglucomutase (rxn33867_c), EC 5.4.2.2, 5.4.2.5
   Glucose-1-phosphate <-> D-glucose-6-phosphate  (cytosol)
   Genes: salx:SALLE_v1c03860

16. Glucose-6-Phosphate Isomerase (rxn34220_c), EC 5.1.3.15, 5.3.1.9
   D-glucose-6-phosphate <-> beta-D-Glucose 6-phosphate  (cytosol)
   Genes: mhib:MHIB_03890 or plk:CIK06_05250 or srh:BAY15_0072 or sniv:SFSGTM_15350

17. Glucose-6-Phosphate Isomerase (rxn33486_c), EC 5.3.1.9
   beta-D-Glucose 6-phosphate <-> D-fructose-6-phosphate  (cytosol)
   Genes: mhib:MHIB_03890 or plk:CIK06_05250 or sniv:SFSGTM_15350

18. Glucokinase (rxn33404_c), EC 2.7.1.1, 2.7.1.2
   ATP + beta-D-Glucose <-> ADP + H+ + beta-D-Glucose 6-phosphate  (cytosol)
   Genes: thep:DYI95_002285 or mhib:MHIB_01860

19. Aldose 1-epimerase (rxn34185_c), EC 5.1.3.3
   D-Glucose <-> beta-D-Glucose  (cytosol)
   Genes: mhib:MHIB_38690

20. ATP:alpha-D-glucose 6-phosphotransferase (rxn38359_c), EC 2.7.1.1, 2.7.1.2
   ATP + ALPHA-D-GLUCOSE <-> ADP + H+ + 6-O-phosphonato-alpha-D-glucopyranose  (cytosol)
   Genes: thep:DYI95_002285 or mhib:MHIB_01860

21. RXN-6182 (rxn38399_c), EC 5.3.1.9
   6-O-phosphonato-alpha-D-glucopyranose <-> 6-O-phosphonato-beta-D-fructofuranose  (cytosol)
   Genes: mhib:MHIB_03890 or plk:CIK06_05250 or sniv:SFSGTM_15350

22. 6-phosphofructokinase (rxn38004_c), EC 2.7.1.11
   ATP + 6-O-phosphonato-beta-D-fructofuranose <-> ADP + H+ + 1,6-di-O-phosphonato-beta-D-fructofuranose  (cytosol)
   Genes: mhib:MHIB_17430 or mhib:MHIB_21650 or mhib:MHIB_01620

23. 1,6-Diphosphofructose aldolase (rxn38097_c), EC 4.1.2.13
   1,6-di-O-phosphonato-beta-D-fructofuranose <-> Glycerone-phosphate + Glyceraldehyde3-phosphate  (cytosol)
   Genes: mhib:MHIB_38850

24. Triosephosphate Isomerase (rxn33035_c), EC 5.3.1.1
   Glyceraldehyde3-phosphate <-> Glycerone-phosphate  (cytosol)
   Genes: mhib:MHIB_17190

25. D-fructose 1,6-diphosphatase (rxn30665_c), EC 3.1.3.11
   H2O + 1,6-di-O-phosphonato-beta-D-fructofuranose <-> Phosphate + 6-O-phosphonato-beta-D-fructofuranose  (cytosol)
   Genes: mhib:MHIB_06080

26. Itp:Oxaloacetate Carboxy-Lyase (Adding Itp; Phosphoenolpyruvate-Forming) (rxn00519_c), EC 4.1.1.32
   Oxaloacetate + ITP -> CO2 + Phosphoenolpyruvate + IDP  (cytosol)
   Genes: mhib:MHIB_33300

27. Enzyme N6-(Dihydrolipoyl)Lysine:Nad+ Oxidoreductase; Dihydrolipoyl Dehydrogenase (rxn31329_c), EC 1.8.1.4
   Dihydrolipoamide-E + NAD <-> NADH + H+ + Enzyme N6-(lipoyl)lysine  (cytosol)
   Genes: lic:LIC_11803 or mhib:MHIB_39700 or cthm:CFE_2278

Genes: mhib:MHIB_38850, mph:MLP_17010, rqi:C1M55_11805, rhod:AOT96_21675, mhib:MHIB_40030, mpar:F7D14_06415, msg:MSMEI_6172, rey:O5Y_10825, rge:RGE_44310, mhib:MHIB_33530, esi:Exig_1536, mdu:MDUV_31790, mhib:MHIB_18460, mhib:MHIB_30120, sauo:BV401_09085, mhas:MHAS_03650, bts:Btus_1061, mhib:MHIB_14250, msm:MSMEG_6616, mir:OCQ_50400, mhib:MHIB_33150, mhib:MHIB_30020, mjd:JDM601_1113, rhod:AOT96_30700, mhib:MHIB_23950, mhib:MHIB_27880, mhib:MHIB_00780, mjd:JDM601_3449, bxe:Bxe_A0172, mhib:MHIB_29160, mhib:MHIB_28710, mhib:MHIB_01330, mhib:MHIB_21520, mhib:MHIB_21510, mhib:MHIB_10660, msa:Mycsm_04004, sync:CB0101_00440, swi:Swit_0839, mhib:MHIB_10880, mhib:MHIB_08720, mhib:MHIB_08730, mhib:MHIB_02410, msv:Mesil_1587, mhib:MHIB_32080, abq:ABAZ39_24685, vmo:VMUT_1161, pleo:OHA_2_00076, mhib:MHIB_08740, tbh:Tbon_07710, keu:S101446_03130, mhib:MHIB_17200, mhib:MHIB_17190, salx:SALLE_v1c03860, mhib:MHIB_03890, plk:CIK06_05250, srh:BAY15_0072, sniv:SFSGTM_15350, mhib:MHIB_38690, mhib:MHIB_15870, thep:DYI95_002285, mhib:MHIB_01860, mhib:MHIB_17430, mhib:MHIB_21650, mhib:MHIB_01620, mhib:MHIB_33300, mmin:MMIN_30530, mmin:MMIN_30540, mhib:MHIB_17210, lic:LIC_11803, mhib:MHIB_39700, cthm:CFE_2278, mhib:MHIB_39650, mhib:MHIB_05290, mhib:MHIB_06080